One subsystem of Fruitfly-GEM, a genome-scale metabolic model of Drosophila melanogaster, version 2.1.0: 1652 reactions (part 1 of 2).

Boundary reactions, extracellular, both ways: 1-Acyl Phosphoglycerol; fatty acid 9-cis-retinol; adrenic acid; eicosanoate; arachidonate; ATP; Beta-Tocopherol; DPA; ceramide-1P pool; DHA; 1,2-diacylglycerol-LD-TAG pool; (4Z,7Z,10Z,13Z,16Z)-DPA; dihomo-gamma-linolenate; omega-3-arachidonic acid; elaidate; Ley Glycolipid; (S)-Glycerate; glycogenin G4G7; Glycogen, Structure 4 (Glycogenin-1,6-{2[1,4-Glc], [1,4-Glc]}); Glycogen, Structure 5 (Glycogenin-2[1,4-Glc]); palmitate; palmitolate; cerotic acid; histamine; margaric acid; lignocerate; (6Z,9Z)-octadecadienoic acid; gamma-linolenate; 2-lysolecithin pool; 1-acylglycerol-3P pool; nervonic acid; stearate; oleate; PC-LD pool; PE-LD pool; PG-CL pool; (3S)-phytanic acid; PS-LD pool; pentadecylic acid; retinyl-ester; 9-cis-retinol; 11-cis-retinol; stearidonic acid; TAG-VLDL pool; (6Z,9Z,12Z,15Z,18Z,21Z)-THA; (9Z,12Z,15Z,18Z,21Z)-TPA; (6Z,9Z,12Z,15Z,18Z)-TPA; (9Z,12Z,15Z,18Z)-TTA; EPA; myristic acid; cis-vaccenic acid; Cholesterol Ester; cholesterol-ester pool; cholest-5-ene-3beta,7alpha,24(S)-triol; cholest-5-ene-3beta,7alpha,25-triol; cholest-5-ene-3beta,7alpha,27-triol; 4-aminobutanal; 6-[(1S,2R)-1,2-dihydroxy-3-triphosphooxypropyl]-7,8-dihydropterin; CTP; dGMP; dGTP; glycerone; DHAP; dTMP; dTTP; FAD; formaldehyde; glucose-1-phosphate; isomaltose; 3-keto-beta-D-galactose; lactose-6-phosphate; 3-ketolactose; gamma-glutamyl-beta-cyanoalanine; uroporphyrinogen I; coproporphyrinogen I; gamma-glutamyl-3-aminopropiononitrile; GM2; GM1; PRPP; UDP-glucose; prostaglandin H2; prostaglandin I2; CDP; dTDP; L-3-cyanoalanine; antichymotrypsin; antitrypsin; apoA1; fibrinogen; haptoglobin; plasminogen; prothrombin; [apotransferin]; chitobiose; taurolithocholate; glycolithocholate; tauroursodeoxycholate; glycoursodeoxycholate; sulfochenodeoxycholate; Gm4-Pool; glutathionyl-leukotriene C4; S-glutathionyl-2-4-dinitrobenzene; S-glutathionyl-ethacrynic acid; lithocholate; ursodeoxycholate; sulfoglycolithocholate; sulfotaurolithocholate; reverse triiodthyronine; prostaglandin A1; prostaglandin A2; prostaglandin B1; prostaglandin B2; prostaglandin C1; prostaglandin C2; prostaglandin D1; prostaglandin D3; prostaglandin E3; prostaglandin F1alpha; prostaglandin F2beta; prostaglandin G2; malonyl-CoA; eicosanoyl-CoA; CoA; 3-oxodocosanoyl-CoA; spermine monoaldehyde; spermidine monoaldehyde 2; spermidine dialdehyde; hypothiocyanite; spermidine monoaldehyde 1; maltopentaose; beta-casomorphin; beta-casomorphin (1-6); neocasomorphin; neocasomorphin (1-5); apelin-13; apelin-(1-12); maltoheptaose; maltononaose; cyanosulfurous acid anion; Cyanate; 2,3-cyclic-UMP; 3-UMP; kinetensin; kinetensin 1-7; kinetensin 1-8; neuromedin N; neuromedin N(1-4); kinetensin 1-3; kinetensin 4-8; N-acetyl-seryl-aspartyl-lysyl-proline.
Boundary reactions, extracellular, both ways: N-acetyl-seryl-aspartate; lysyl-proline; hypochlorite; nitryl-chloride; gamma-CEHC-glucuronide; gamma-carboxyethyl-hydroxychroman; UDP-galactose; ceramide pool; D-galactosyl-N-acylsphingosine; alloxan; CDP-ethanolamine; 1,2-Diacyl-Sn-Glycerol (Didodecanoyl, N-C12:0); alpha-CEHC-glucuronide; 3-carboxy-alpha-chromanol; hepoxilin A3; 3-Hydroxy Butyryl Carnitine; 3-Hydroxydodecanoylcarnitine; 3-Hydroxydecanoylcarnitine; 3-Hydroxyhexadecenoylcarnitine; 3-Hydroxyhexadecanoylcarnitine; 3-Hydroxy-Isovaleryl Carnitine; 3-Hydroxyoctadecadienoylcarnitine; 3-Hydroxyoctadecanoyl Carnitine; 3-Hydroxy-Octadecenoyl Carnitine; 3-Hydroxy-Tetradecanoyl Carnitine; 3-Hydroxy Tetradecenoyl-7-Carnitine; 3-Hydroxy Trans7,10-Hexadecadienoyl Carnitine; 3-Hydroxy Trans5,8Tetradecadienoyl Carnitine; Decenoyl Carnitine; Decanoyl Carnitine; Sebacoyl Carnitine; Dodecanedioyl Carnitine; hexadecanedioic acid mono-L-carnitine ester; malonyl-carnitine; O-butanoylcarnitine; Succinyl Carnitine; Tiglyl Carnitine; Glutaryl Carnitine; Hexanoyl Carnitine; Adipoyl Carnitine; Octenoyl Carnitine; L-octanoylcarnitine; Suberyl Carnitine; Dodecenoyl Carnitine; dodecanoylcarnitine; Decadienoyl Carnitine; cis-erucic acid; behenic acid; docosanedioic acid; Isovaleryl Carnitine; Tetradecadienoyl Carnitine; Tetradecenoyl Carnitine; benzo[a]pyrene; naphthalene; aflatoxin B1; trichloroethene; bromobenzene; 7,12-dimethylbenz[a]anthracene; 4-(n-nitrosomethylamino)-1-(3-pyridyl)-1-butanone; 1-nitronaphthalene; 1,1-dichloroethylene; 1,2-dibromoethane; trans-4-hydroxy-L-proline; cobamide-coenzyme; D-alanyl-D-alanine; Beta-Glucans; carnosine; 3alpha,12alpha-dihydroxy-5beta-cholanate; Beta Glucan-Glycocholate Complex; beta glucan-taurocholic acid complex; beta glucan-taurodeoxycholic acid complex; Glycyl-Glycine; Glycylsarcosine; Gums; guar gum-deoxyxholic acid complex; Guar Gum-Glycocholate Complex; guar gum-taurocholic acid complex; Leucyl-Glycine; Leucylleucine; Pectin; pectin-deoxycholic acid complex; Pectin-Glycocholate Complex; pectin-taurocholic acid complex; Psyllium; psillium-glycocholic acid complex; psyllium-taurocholic acid complex; psyllium-taurodeoxycholic acid complex; S-Sulfo-L-Cysteine; taurodeoxycholate; cysteamine; dephospho-CoA; FMN; hypotaurine; phosphopantetheine; pantetheine; ubiquinone; ubiquinol; 4-hydroxyphenylpyruvate; 3-methyl-2-oxobutyrate; 2-oxo-3-methylvalerate; 4-methyl-2-oxopentanoate; 5-methylthioadenosine; TAG-extraction; chylomicron; 5-oxoproline; SAH; AICAR; anthranilate; N-carbamoyl-L-aspartate; SMCFA-blood-pool; NEFA blood pool in; glucose; linoleate; linolenate; (3R)-phytanic acid; histidine; isoleucine; leucine; lysine; methionine; phenylalanine; threonine; tryptophan; valine; H2O; O2; VLDL; HDL; LDL; chylomicron remnant; VLDL remnant; HDL remnant; LDL remnant; NEFA blood pool out; CO2; alanine; asparagine; glutamine; tyrosine; cysteine; arginine; glycine; proline; serine; aspartate; glutamate; Pi; NH3; sulfate; urate.
Boundary reactions, extracellular, both ways: Fe2+; Na+; HCO3-; H+; zinc; K+; Ca2+; choline; ethanolamine; glycerol; acetate; ornithine; sulfite; phospholipids extracellular pool; methylimidazoleacetic acid; 4-aminobutyrate; dopamine; noradrenaline; 5-hydroxy-L-tryptophan; adrenaline; Fe3+; D-aspartate; D-alanine; ethanol; 5-formyl-THF; PNP; lactose; H2S; 1-methylnicotinamide; thiamin-P; thiamin-PPP; heme; dihydroneopterin; biotin; biocytin; heparan sulfate proteoglycan; keratan sulfate I; keratan sulfate I, degradation product 1; keratan sulfate II (core 2-linked); keratan sulfate II (core 4-linked); chondroitin sulfate A (GalNAc4S-GlcA) proteoglycan; chondroitin sulfate B - dermatan sulfate (IdoA2S-GalNAc4S) proteoglycan; chondroitin sulfate C (GalNAc6S-GlcA) proteoglycan; chondroitin sulfate D (GlcNAc6S-GlcA2S) proteoglycan; chondroitin sulfate E (GalNAc4,6diS-GlcA) proteoglycan; hyaluronate; hyaluronan biosynthesis, precursor 1; de-Fuc form of PA6; PA6; n2m2nmasn; sialyl-Tn antigen; disialyl-T antigen; estradiol-17beta 3-glucuronide; LPL; sarcosine; acetoacetate; pyruvate; (R)-3-hydroxybutanoate; L-lactate; D-lactate; mannose; xylitol; fructose; galactose; ADP-ribose; nicotinate; riboflavin; pyridoxine; pantothenate; folate; retinol; iodide; nitrite; chloride; alpha-tocopherol; alpha-tocotrienol; gamma-tocopherol; gamma-tocotrienol; ITP; dITP; hemoglobin; ascorbate; thiamin; hydrogen-cyanide; homoserine; lepidimoide; leukotriene F4; malonate; oxalate; chitin-component; lipoic acid; glucosamine; selenate; 2-acetyl-1-alkyl-sn-glycero-3-phosphocholine; 1-organyl-2-lyso-sn-glycero-3-phosphocholine; citrulline; apoC-lys; D-xylose; glycophosphatidylinositol-(GPI)-anchored-protein-precursor; 10-formyl-THF; 10-formyl-THF-glu(5); 10-formyl-THF-glu(6); 10-formyl-THF-glu(7); fatty acid pool; 13-cis-retinoyl-glucuronide; 24R,25-dihyoxyvitamin D2; (24R)-24,25-dihydroxycalciol; 4-nitrocatechol; 25-hydroxyvitamin D2; calcidiol; 2-hydroxybutyrate; 2-methylcitrate; 3,4-dihydroxyphenylethyleneglycol; L-dopa; cGMP; L-3-amino-isobutanoate; D-3-amino-isobutanoate; 4-hydroxy-debrisoquine; 4-hydroxyphenylacetate; isocaproic-aldehyde; 4-hydroxy-tolbutamide; 4-nitrophenyl-sulfate; 4-pyridoxate; 5-alpha-dihydrotestosterone; 5alpha-dihydrotestosterone-glucuronide; 5alpha-dihydrotestosterone-sulfate; pentaglutamyl-folate(DHF); 5-hydroxy-omeprazole; 5-methyl-THF; pentaglutamyl-folate(THF); hexaglutamyl-folate(DHF); 6beta-hydroxytestosterone; hexaglutamyl-folate(THF); heptaglutamyl-folate(DHF); heptaglutamyl-folate(THF); L-arabitol; acetaldehyde; acetone; type III A glycolipid; type IIIAb; N-acetylglucosamine; acetylcholine; sialyl(1,3)-sialyl(2,6)-galactosylgloboside; sialyl(2,3)-sialyl(2,6)-galactosylgloboside; 3,8-LD1; disialylgalactosylgloboside; VI3NeuAc-nLc6Cer; adenine; adenosine; ADP.
Boundary reactions, extracellular, both ways: ADP-ribose-2-phosphate; etiocholan-3alpha-ol-17-one 3-glucuronide; 1-alkyl-2-lysoglycerol-3-phosphocholine; AKG; beta-alanine; aldosterone; AMP; androsterone; androsterone-glucuronide; antipyrine; alpha-pinene-oxide; (+)-alpha-pinene; 20alpha-hydroxy-4-pregnen-3-one; aquacob(III)alamin; L-arabinose; bilirubin-bisglucuronoside; bilirubin-monoglucuronoside; bilirubin; cAMP; beta-carotene; (-)-trans-carveol; calcitroic acid; cys-gly; cholate; glycocholate; taurocholate; glycochenodeoxycholate; taurochenodeoxycholate; cholesterol; citrate; CMP; CO; coumarin; creatine; cytosine; L-carnitine; cortisol; corticosterone; cytidine; deoxycytidine; deoxyadenosine; 5-deoxyadenosine; debrisoquin; deoxyguanosine; dehydroascorbic acid; dehydroepiandrosterone sulfate; dihydrofolate; digalactosylceramidesulfate; deoxyinosine; edaravone; 2,6-dimethylheptanoyl-carnitine; dopamine-3-O-sulfate; deoxyribose; deoxyuridine; aflatoxin B1-exo-8,9-epoxide; ebastine; hydroxylated-ebastine; estradiol-17beta; 16-glucuronide-estriol; estrone-glucuronide; estrone 3-sulfate; formate; III3Fuc-nLc6Cer; Leb Glycolipid; fucacgalfucgalacglcgalgluside heparan sulfate; IV3NeuAc,III3Fuc-nLc4Cer; IV3Neu5Ac,III4Fuc-Lc4Cer; fucfuc132galacglcgal14acglcgalgluside heparan sulfate; fucfucfucgalacglc13galacglcgal14acglcgalgluside heparan sulfate; fucfucfucgalacglcgal14acglcgalgluside heparan sulfate; lacto-N-fucopentaosyl-III-ceramide; fucgalfucgalacglcgalgluside heparan sulfate; fucosyl-galactosylgloboside; 6-deoxy-L-galactose; gal-glcnac-gal-globoside; galfuc12gal14acglcgalgluside heparan sulfate; galgalfucfucgalacglcgalacglcgal14acglcgalgluside heparan sulfate; galgalgalthcrm heparan sulfate; globoside; GD1beta; (5-L-glutamyl)-L-amino acid; GD1c; GDP; betaine; glycerate; GMP; GP1c; GP1calpha; GQ1b; GQ1balpha; guanosine; GT1a; GSSG; GSH; GTP; guanine; H2O2; 4-hydroxy-17beta-estradiol; umbelliferone; 6-hydroxypaclitaxel; hypoxanthine; IDP; IMP; inositol; inosine; cystine; leukotriene A4; leukotriene B4; leukotriene C4; LTD4; leukotriene E4; limonene; maltose; maltotriose; methanol; L-metanephrine; 3-mercaptolactate-cysteine-disulfide; methylglyoxal; NAD+; NADP+; nicotinamide; nifedipine; hydroxy-nifedipine; NO; norepinephrine sulfate; O2-; 9-O-acetylated-GD3; 9-O-acetylated-GT3; hydroxide; omeprazole; (1R,2S)-naphthalene 1,2-oxide; [protein]-L-lysine; perillyl alcohol; phenylacetylglutamine; phylloquinone; progesterone; D-proline; prostaglandin D2; prostaglandin E1; prostaglandin E2; prostaglandin F2alpha; pyridoxamine; pyridoxal; ribitol; retinoate; retinoyl-glucuronide; ribose; D-serine; (S)-3-sulfolactate; sphingosylphosphorylcholine.
Boundary reactions, extracellular, both ways: sphinganine-1-phosphate; sphingosine-1-phosphate; serotonin; starch structure 1; starch structure 2; succinate; sucrose; D-tagatose; taurine; paclitaxel; thiocyanate; THF; thymine; thymidine; thyroxine; tolbutamide; trehalose; triiodothyronine; 3,5,3-triiodothyronine-4-sulfate; testosterone; testosterone glucuronide; testosterone sulfate; thiosulfate; thromboxane A2; tyramine-O-sulfate; UDP; UMP; uracil; urea; uridine; UTP; vitamin D2; vitamin D3; 12-hydroxydodecanoic acid; 14-hydroxytetradecanoic acid; 16-hydroxyhexadecanoic acid; 19-hydroxytestosterone; galactosylglycerol; maltodecaose; phenylacetylglycine; XTP; itaconate; estriol; etiocholanolone; D-ornithine; D-arginine; ADP-glucose; ADP-mannose; D-ribulose; creatinine; glucose-1,6-bisphosphate; hyodeoxycholate; glycodeoxycholate; L-iduronic acid; 4-nitrophenyl-phosphate; 5-L-gamma-glutamyl; agmatine; D-glucitol; G00022; G00032; G00086; N-acetyl-D-mannosamine; orotate; pyridoxal-phosphate; spermine dialdehyde; xanthurenate; homovanillate; G00040; G00079; G00082; G00083; V3(NeuAc)2-Gb5Cer; n5m2masn; coproporphyrin I; coproporphyrin III; gpi_sig; dgpi_prot heparan sulfate; dem2emgacpail_prot heparan sulfate; glcnac-alpha-1,4-core 2; 3-deoxy-D-glycero-D-galacto-2-nonulosonic acid; eumelanin; core 5; core 7; core 8; mem2emgacpail_prot heparan sulfate; 4-hydroxy-all-trans-retinoate; m3gacpail_prot heparan sulfate; spermine; dolichol; glycogen; albumin; propanoate; butyrate; valeric acid; hexanoic acid; heptylic acid; octanoic acid; nonanoic acid; decanoic acid; undecylic acid; 2-phospho-D-glycerate; 5-hydroxyindoleacetate; 3-ureidopropionate; phosphocholine; L-cystathionine; dCMP; dimethylglycine; ethanolamine-phosphate; sn-glycerol-3-PC; glyceraldehyde; guanidinoacetate; homocysteine; isocitrate; 4-hydroxy-2-quinolinecarboxylic acid; L-2-aminoadipate; kynurenine; PEP; quinolinate; xanthosine-5-phosphate; xanthosine; 3-phospho-D-glycerate; 3-hydroxyanthranilate; UDP-glucuronate; 3-hydroxy-L-kynurenine; nicotinate ribonucleotide; orotidine-5-phosphate; sn-glycerol-3-phosphate; argininosuccinate; O-acetylcarnitine; O-propanoylcarnitine; (6Z,9Z)-octadecadienoylcarnitine; octadecenoylcarnitine(5); stearoylcarnitine; L-palmitoylcarnitine; palmitoleoyl-carnitine; 3-Methyl-Thio-Propionate; biomass; chenodiol; LacCer pool; Chylomicron Lipoprotein; steroids; xenobiotics; arachidonate derivatives; 1,2-diacylglycerol-LD-PC pool; N-formyl-L-glutamate; alpha-muricholic acid; beta-muricholic acid; dehydrocholic acid; tauro-alpha-muricholic acid; omega-muricholic acid.
Boundary reactions, extracellular, both ways: taurohyocholic acid; glycohyocholic acid; glycohyodeoxycholic acid; glycodehydrocholic acid; hyocholic acid; tauro-omega-muricholic acid; tauro-beta-muricholic acid; murideoxycholic acid; taurodehydrocholic acid; tauro-hyodeoxycholic acid; 8,9-EET; 12(S)-HPETE; 15(S)-HPETE; 15-keto-prostaglandin F2alpha; 21-hydroxypregnenolone; 2-oxoadipate; 4-hydroxyphenyllactate; 3-hydroxyisobutyrate; hydracrylate; 3-(3-Hydroxy-Phenyl)Propionate Hydroxy Derivative Glucuronide; 3-Methylhistidine; 3-ureidoisobutyrate; 4-acetamidobutanoate; gamma-butyrobetaine; dihydrothymine; 5,6-Dihydrouracil; 5(S)-HPETE; provitamin D3; Acetyl-Glycine; Acetyl-L-Lysine; N-acetylornithine; Acetyl-Threonine; adipic acid; 2-hydroxyadipic acid; SAM; 19-Hydroxyandrost-4-Ene-3,17-Dione; O-Arachidonoyl Ethanolamine; biliverdin; (S)-2-aminobutanoate; N-acetylmethionine; 13(S)-HPODE; 5(S)-HETE; prostaglandin J2; lipoxin A4; lipoxin B4; anandamide; 5,6-EET; 11,12-EET; 14,15-EET; 9(10)-EpOME; 12(13)-EpOME; 6-oxo-prostaglandin F1alpha; 5beta-cholestane-3alpha,7alpha,12alpha,24s,25-pentol; 8-Dehydrocholesterol; N-acetyl-L-alanine; N-acetyl-L-asparagine; 3-hydroxyisovaleric acid; 3-O-methyldopa; 6-trans-LTB4; 15(S)-HETrE; (11Z,14Z)-eicosadienoic acid; 15-deoxy-delta-12,14-PGD2; androsterone sulfate; 5,12,20-TriHETE; 15(S)-HEPE; leukotriene B5; 14,15-DiHETE; cortisone; C12:0-Ethanolamide, Didecanoyl Ethanolamide; Dihomo-Gamma-Linolenoyl Ethanolamide; Docosahexaenoyl Ethanolamide; Docosatetraenoyl Ethanolamide (22:4, Delta 7, 10, 13, 16); dodecanedioic acid; (9E)-octadecenoylcarnitine; N-formimino-L-glutamate; methylmalonate; Heptadecanoyl Thanolamide (C17:0); Hexadecenoyl Ethanolamide, C16:1-Ethanolamide (Delta 9); Hexadecanediocacid; homogentisate; homocarnosine; Homocitrulline; hexanoyl-CoA; 20-COOH-LTB4; 20-OH-LTB4; Linoleoyl Ethanolamide; linoleic-carnitine; L-pipecolate; lathosterol; 1-Arachidonoyl Glycerol; 1-Linoleoylglycerol; 1-Oleoylglycerol; 1-Palmitoylglycerol; 1-Stearoylglycerol; (R)-mevalonate; inositol-1-phosphate; N-acetyl-L-aspartate; N-(omega)-hydroxyarginine; Oleoyl Ethanolamide; 1-Arachidonoylglycerophosphoinositol; 1-Palmitoylglycerophosphoinositol; 1-Stearoylglycerophosphoinositol; 2-Linoleoylglycerophosphocholine; 2-Oleoylglycerophosphocholine; 2-Palmitoylglycerophosphocholine; 2-Stearoylglycerophosphocholine; 1-Arachidonoyl-Glycero-3-Phosphocholine; 1-Docosahexaenoylglycerophosphocholine; 1-Eicosadienoylglycerophosphocholine (Delta 11,14); 1-Eicosatrienoylglycerophosphocholine (Delta 11, 14, 17); 1-Heptadecanoylglycerophosphocholine; 1-Linoleoylglycerophosphocholine (Delta 9,12); 1-Myristoylglycerophosphocholine; 1-Pentadecanoylglycerophosphocholine, Sn1-Lpc (15:0); 1-Octadeca-Trienoylglycerophosphocholine, Sn1-Lpc (18:3, Delta 9, 12, 15); 1-Octadeca-Trienoylglycerophosphocholine, Sn1-Lpc (18:3, Delta 6, 9, 12); 1-Nonadecanoylglycerophosphocholine, Sn1-Lpc (19:0); 1-Eicosenoylglycerophosphocholine (Delta 11) ,Sn1-Lpc (20:1); 1-Dihomo-Linolenoylglycerophosphocholine (20:3, Delta 8, 11, 14), Lysopc A C20:3; 1-Eicosatetraenoylglycerophosphocholine (Delta 8, 11, 14, 17), Sn1-Lpc (20:4); 1-Eicosapentenoylglycerophosphocholine (Delta 5, 8, 11, 14, 17), Sn1-Lpc (20:5); 1-Docosatetraenoylglycerophosphocholine (Delta 7, 10, 13, 16), Sn1-Lpc (22:4); 1-Docosapentenoylglycerophosphocholine (Delta 7, 10, 13, 16, 19), Sn1-Lpc (22:5)-W3; 1-Docosapentenoylglycerophosphocholine (Delta 4, 7, 10, 13, 16), Sn1-Lpc (22:5)-W6; 1-Docosahexenoylglycerophosphocholine (Delta 4, 7, 10, 13, 16, 19), Sn1-Lpc (22:6); 1-Lignocericylglycerophosphocholine (24:0), Lysopc A C24; Lysopc A C26:1 (Delta 5); Lysopc A C28:0; Lysopc A C28:1 (Delta 5); 1-Oleoylglycerophosphocholine (Delta 9); 1-Palmitoylglycerophosphocholine; 1-Palmitoleoylglycerophosphocholine (Delta 9); 1-Stearoylglycerophosphocholine; L-hydroxylysine; 1-Didecanoylglycerophosphoethanolamine (C12:0 Pe); 1-Tridecanoylglycerophosphoethanolamine (C13:0 Pe); 1-Myristoylglycerophosphoethanolamine (C14:0 Pe); 1-Pentadecanoylglycerophosphoethanolamine (C15:0 Pe); 1-Hexadecenoylglycerophosphoethanolamine (C16:1 Pe, Delta 9); 1-Heptadecanoylglycerophosphoethanolamine (C17:0 Pe); 1-Eicosatrienoylglycerophosphoethanolamine (Delta 11, 14, 17), Lpe (20:3); 1-Docosatetraenoyglycerophosphoethanolamine (22:4, Delta 7, 10, 13, 16); 1-Docosahexenoylglyceroethanolamine (Delta 4, 7, 10, 13, 16, 19), Lpe (22:6); 2-Linoleoylglycerophosphoethanolamine; 1-Arachidonoyl-Sn-Glycero-3-Phosphoethanolamine; 1-Dihomo-Linolenoylglycerophosphoethanolamine (20:3, Delta 8, 11, 14); 1-Linoleoylglycerophosphoethanolamine (Delta 9,12); Pentadecanoyl Thanolamide (C15:0); 1-Oleoylglycerophosphoethanolamine (Delta 9); 1-Palmitoylglycerophosphoethanolamine.
Boundary reactions, extracellular, both ways: 1-Stearoylglycerophosphoethanolamine; Palmitoylethanolamide; saccharopine; sebacic acid; Sm (D18:0/24:1), Sphingomyelin; Sm (D18:1/14:0), Sphingomyelin; Sm (D18:1/15:0), Sphingomyelin; Sm (D18:1/16:0), Sphingomyelin; Sm (D18:1/16:1), Sphingomyelin; Sm (D18:1/17:0), Sphingomyelin; Sm (D18:1/18:0), Sphingomyelin; Sm (D18:1/18:1), Sphingomyelin; Sm (D18:1/20:0), Sphingomyelin; Sm (D18:1/20:1), Sphingomyelin; Sm (D18:1/21:0), Sphingomyelin; Sm (D18:1/22:0), Sphingomyelin; Sm (D18:1/22:1), Sphingomyelin; Sm (D18:1/23:0), Sphingomyelin; Sm (D18:0/24:0), Sphingomyelin; Sm (D18:0/25:0), Sphingomyelin; Stearoyl Ethanolamide; suberic acid; cia-5,8, tetradecadienoic acid; C14:0-Ethanolamide, Tetradecanoyl Ethanolamide; threonate; N6,N6,N6-trimethyl-L-lysine; Tridecanoyl Thanolamide (C13:0); tetradecenoylcarnitine(5); thromboxane B2; urocanate; 20-HETE; 1-Vaccenoyl-Cholesterol, Cholesterol-Ester (18:1, Delta 11); 1-Linoleoyl-Cholesterol, Cholesterol-Ester (18:2, Delta 9, 12); 1-Gamma-Linolenoyl-Cholesterol, Cholesterol-Ester (18:3, Delta 6, 9, 12); Cholesteryl Arachidonate, Cholesterol-Ester (20:4, Delta 5,8,11,14); cholesteryl (5Z,8Z,11Z,14Z,17Z)-eicosapentaenoate; Cholesteryl Docosahexanoate, Cholesterol-Ester (22:6, Delta 4,7,10,13,16,19); Acetyl Isoleucine (Chemspider Id: 9964364); N-Acetylleucine; Acetylhomoserine; 3-(3-Hydroxy-Phenyl)Propionate; 3-methoxytyramine; 5-aminolevulinate; D-Arabitol; N-acetyl-L-glutamate; allantoin; cis-gondoic acid; lauric acid; Glycerol 2-Phosphate; glycolate; L-cysteate; OAA; phenylacetate; Phenyllactate; 3-phosphoserine; (9E)-tetradecenoic acid; 3-hydroxycinnamic acid; hippurate; benzoate; P-Cresol; P-Cresol Sulfate; Indoxyl Sulfate; normetanephrine; 16alpha-hydroxyestrone; retinal; maltotetraose; L-Prolinylglycine; dihydrobiopterin; tetrahydrobiopterin; Alanyl-Arginyl-Cysteine; Alanyl-Arginyl-Glycine; Alanyl-Asparaginyl-Leucine; Alanyl-Glycyl-Lysine; Alanyl-Histidyl-Alanine; Alanyl-Lysine-Threonine; Arginyl-Alanyl-Alanine; Arginyl-Alanine-Phenylalanine; Arginyl-Alanyl-Threonine; Arginyl-Arginine; Arginyl-Arginyl-Lysine; Arginyl-Arginyl-Metheonine; Arginyl-Cystinyl-Glycine; Arginyl-Cystinyl-Serine; Arginyl-Glutamyl-Glutamate; Arginyl-Glutamyl-Proline; Arginyl-Glycyl-Glycine; Arginyl-Histidyl-Threonine; Arginyl-Leucyl-Phenylalanine; Arginyl-Lysyl-Aspartate; Arginyl-Phenylalanine-Arginine; Arginyl-Prolyl-Methionine; Arginyl-Prolyl-Threonine; Arginyl-Seryl-Serine; Arginyl-Tyrosyl-Valine; Arginyl-Valyl-Cysteine; Arginyl-Valyl-Tryptophan; Asparaginyl-Asparaginyl-Arginine; Asparaginyl-Cysteinyl-Cysteine; Asparaginyl-Methionyl-Proline; Asparaginyl-Phenylalanyl-Aspartate; Asparaginyl-Phenylalanyl-Cysteine; Asparaginyl-Tyrosyl-Glycine; Asparaginyl-Tyrosyl-Phenylalanine; Asparaginyl-Tyrosyl-Threonine; Aspartyl-Alanyl-Arginine; Aspartyl-Asparaginyl-Glutamate; Aspartyl-Glutamate; Aspartyl-Glutamyl-Proline; Aspartyl-Glutamyl-Tryptophan; Aspartyl-Histidyl-Cysteine; Aspartyl-Histidyl-Proline; Aspartyl-Lysyl-Glutamate; Aspartyl-Lysyl-Histidine; Aspartyl-Methionyl-Aspartate; Aspartyl-Prolyl-Lysine; Aspartyl-Valyl-Asparagine; Cystyl-Asparaginyl-Methionine; Cystyl-Aspartyl-Phenylalanine; Cystyl-Cysteine; Cystyl-Glutaminyl-Methionine; Cystyl-Glutamyl-Histidine; Cystyl-Glutamyl-Tryptophan; Cystyl-Leucyl-Threonine; Cystyl-Seryl-Methionine; Cystyl-Tyrosyl-Asparagine; Glutaminyl-Asparaginyl-Glutamine; Glutaminyl-Histidyl-Histidine; Glutaminyl-Histidyl-Lysine; Glutaminyl-Lysyl-Lysine; Glutaminyl-Lysyl-Tryptophan; Glutaminyl-Prolyl-Glutamate; Glutaminyl-Tryptophanyl-Glutamate; Glutaminyl-Tyrosyl-Leucine; Glutamyl-Arginyl-Leucine; Glutamyl-Asparaginyl-Leucine; Glutamyl-Glutamate; Glutamyl-Isoleucyl-Lysine; Glutamyl-Leucine; Glutamyl-Methionine; Glutamyl-Methioninyl-Histidine; Glutamyl-Threonine; Glutamyl-Threonyl-Lysine; Glutamyl-Tryptophanyl-Alanine; Glycyl-Histidyl-Asparagine; Glycyl-Histidyl-Lysine; Glycyl-Lysyl-Cysteine; Glycyl-Lysyl-Phenylalanine; Glycyl-Tyrosyl-Lysine; Glycyl-Valyl-Histidine; Histidyl-Arginyl-Cysteine.

Subsystem: Exchange/demand reactions